Organism: Oryza brachyantha
Source: MapMan bin assignment (PLAZA 5.0)

Doa10 E3 ligase complex (3):
LOC102700508, LOC102704426, OB06G29950

MapMan bin: Protein homeostasis > ubiquitin-proteasome system > N-degron pathways > Ac/N-degron pathway
Identifier: 19.2.1.1
Parent bin: Protein homeostasis > ubiquitin-proteasome system > N-degron pathways
Child terms with annotated genes: Protein homeostasis > ubiquitin-proteasome system > N-degron pathways > Ac/N-degron pathway > Doa10 E3 ubiquitin ligase complex (3)
